MapMan bin: Vesicle trafficking > endocytic trafficking > ESCRT-mediated sorting > ESCRT-III complex > associated component FREE1
Species: Cucumis sativus L.
Database: MapMan bin assignment (PLAZA 5.0)
Identifier: 22.4.1.3.7
Parent bin: Vesicle trafficking > endocytic trafficking > ESCRT-mediated sorting > ESCRT-III complex

Genes assigned to this bin (1):
- CsaV3_3G046000
